AGORA2 Stenotrophomonas maltophilia ATCC 19867: Sulfur metabolism
Organism: Stenotrophomonas maltophilia ATCC 19867
8 reactions and 14 genes.

reaction | equation | compartment | EC | gene rule | PMID
ACOASL: S-Alkyl-L-cysteine S-oxide alkyl-sulfenate-lyase | S-Alkyl-L-cysteine S-oxide ⇌ 2-aminoacrylic acid + Alkyl sulfenate | cytosol | - | G370_RS0112850 | -
H2O2OR: thiol-containing-reductant:hydroperoxide oxidoreductase | 2 Aryl thiol + Hydroperoxide ⇌ H2O + alcohol + Oxidized thiol-containing reductant (R-S-S-R) | cytosol | - | G370_RS0103630 or G370_RS0107510 or G370_RS0107510 or G370_RS0114105 or ahpC | -
MESAAOR: 2-mercaptoethanesulfonate,acetoacetate:NADP+ oxidoreductase | Acetoacetate + Coenzyme M + NADP+ ⇌ CO2 + NADPH + 2-(2-Oxopropylthio)ethanesulfonate | cytosol | - | trxB | -
MPTGPH: S-Methyl-3-phospho-1-thio-D-glycerate phosphohydrolase | H2O + S-Methyl-3-phospho-1-thio-D-glycerate ⇌ H+ + S-Methyl-1-thio-D-glycerate + phosphate | cytosol | - | G370_RS0107365 or gph or G370_RS0110170 | -
SACALDACT: Sulfoacetaldehyde acetyltransferase | phosphate + Sulfoacetaldehyde → Acetyl phosphate + H+ + Sulfite | cytosol | 2.3.3.15 | prpC or prpC | -
SULRi: sulfite reductase (NADPH2) | 5 H+ + 3 NADPH + Sulfite → 3 H2O + Hydrogen sulfide + 3 NADP+ | cytosol | 1.8.1.2 | 1279018.3.2613_15.peg | -
TSULST: Thiosulfate thiol sulfurtransferase | 2 Reduced glutathione + thiosulfate(2-) ⇌ Oxidized glutathione + Hydrogen sulfide + Sulfite | cytosol | - | G370_RS0103685 or G370_RS0116640 | -
TRDRr: Thioredoxin reductase (EC 1.8.1.9) | H+ + NADPH + Oxidized thioredoxin ⇌ NADP+ + Reduced thioredoxin | cytosol | 1.8.1.9 | trxB or G370_RS0117125 or G370_RS0117125 | -